Methylglyoxal degradation in Grosmannia clavigera kw1407

Class: Secondary metabolite metabolism. Proteins placed by automatic annotation (unreviewed entries).

Sub-pathway: (R)-lactate from methylglyoxal
Step 1 of 2: lactoylglutathione lyase (EC 4.4.1.5). Genes: CMQ_6158 (F0XMU6)
  (R)-S-lactoylglutathione = methylglyoxal + glutathione [RHEA:19069]
Step 2 of 2: hydroxyacylglutathione hydrolase (EC 3.1.2.6). Genes: CMQ_117 (F0XRA0)
  an S-(2-hydroxyacyl)glutathione + H2O = a 2-hydroxy carboxylate + glutathione + H(+) [RHEA:21864]
